Pathway: O-Antigen nucleotide sugar biosynthesis - Sphingopyxis macrogoltabida 203
KEGG pathway smaz00541
Organism: Sphingopyxis macrogoltabida 203 (Prokaryotes > Bacteria > Alphaproteobacteria > Sphingopyxis)
The steps and any description are KEGG's general ones. This genome's genes are matched to them by orthology.
Class: Metabolism > Glycan biosynthesis and metabolism

UDP-ManNAcA biosynthesis, UDP-GlcNAc => UDP-ManNAcA (module M01014, complete in this genome)
Step 1: UDP-N-acetyl-alpha-D-glucosamine <=> UDP-N-acetyl-D-mannosamine (R00420, EC 5.1.3.14). Catalysed by UDP-N-acetylglucosamine 2-epimerase (non-hydrolysing): LH19_22540.
Step 2: UDP-N-acetyl-D-mannosamine => UDP-N-acetyl-D-mannosaminouronate. UDP-N-acetyl-D-mannosamine + 2 NAD+ + H2O <=> UDP-N-acetyl-D-mannosaminouronate + 2 NADH + 2 H+ (R03317, EC 1.1.1.336). Catalysed by UDP-N-acetyl-D-mannosaminuronic acid dehydrogenase: LH19_22545.

UDP-GalNAcA biosynthesis, UDP-GlcNAc => UDP-GalNAcA (module M01036, partly present)
Step 1: UDP-N-acetyl-alpha-D-glucosamine => UDP-N-acetyl-2-amino-2-deoxy-D-glucuronate. UDP-N-acetyl-alpha-D-glucosamine + 2 NAD+ + H2O <=> UDP-N-acetyl-2-amino-2-deoxy-D-glucuronate + 2 NADH + 2 H+ (R00421, EC 1.1.1.136). Catalysed by UDP-N-acetyl-D-glucosamine/UDP-N-acetyl-D-galactosamine dehydrogenase: LH19_22465.
Step 2: UDP-N-acetyl-2-amino-2-deoxy-D-glucuronate <=> UDP-N-acetyl-D-galactosaminuronic acid. Reaction R08706. No gene is listed for this step.
Step 3: From the substrate of step 1: UDP-N-acetyl-alpha-D-glucosamine => UDP-N-acetyl-D-galactosamine. Reaction R00418. No gene is listed for this step.
Step 4: UDP-N-acetyl-D-galactosamine => UDP-N-acetyl-D-galactosaminuronic acid. UDP-N-acetyl-D-galactosamine + 2 NAD+ + H2O <=> UDP-N-acetyl-D-galactosaminuronic acid + 2 NADH + 2 H+ (R06894, EC 1.1.1.-). Catalysed by UDP-N-acetyl-D-glucosamine/UDP-N-acetyl-D-galactosamine dehydrogenase: LH19_22465.

Further reactions
* UDP-N-acetyl-alpha-D-glucosamine => UDP-2-acetamido-4-dehydro-2,6-dideoxyglucose. UDP-N-acetyl-alpha-D-glucosamine <=> UDP-2-acetamido-4-dehydro-2,6-dideoxyglucose + H2O (R10266, EC 4.2.1.135). Catalysed by UDP-N-acetylglucosamine 4,6-dehydratase: LH19_22430.
* UDP-glucose => UDP-glucuronate. UDP-glucose + H2O + 2 NAD+ <=> UDP-glucuronate + 2 NADH + 2 H+ (R00286, EC 1.1.1.22). Catalysed by UDPglucose 6-dehydrogenase: LH19_22530, LH19_22935.
* D-Mannose 1-phosphate <=> GDP-mannose. GTP + D-Mannose 1-phosphate <=> Diphosphate + GDP-mannose (R00885, EC 2.7.7.13). Catalysed by mannose-1-phosphate guanylyltransferase: LH19_10175, LH19_11405.
* D-Glucose 1-phosphate <=> UDP-glucose. UTP + D-Glucose 1-phosphate <=> Diphosphate + UDP-glucose (R00289, EC 2.7.7.9). Catalysed by UTP--glucose-1-phosphate uridylyltransferase: LH19_22525, LH19_01235.
* N-Acetyl-alpha-D-glucosamine 1-phosphate => UDP-N-acetyl-alpha-D-glucosamine. UTP + N-Acetyl-alpha-D-glucosamine 1-phosphate <=> Diphosphate + UDP-N-acetyl-alpha-D-glucosamine (R00416, EC 2.7.7.23). Catalysed by bifunctional UDP-N-acetylglucosamine pyrophosphorylase / glucosamine-1-phosphate N-acetyltransferase: glmU (LH19_09935).

Other genes on the map
* LH19_15550: UDP-glucose 4-epimerase [K01784; EC 5.1.3.2]
* LH19_01980: oxidoreductase [K01784; EC 5.1.3.2]
* LH19_22460: UDP-glucuronate 5-epimerase [K08679; EC 5.1.3.6]
* LH19_11450: hypothetical protein [K01809; EC 5.3.1.8]
* LH19_01775: hypothetical protein [K01809; EC 5.3.1.8]
* LH19_24605: phosphomannomutase [K01840; EC 5.4.2.8]

Modules complete in this genome
* UDP-ManNAcA biosynthesis, UDP-GlcNAc => UDP-ManNAcA (M01014)
